A KEGG organism pathway
Organism: Leptotrichia trevisanii (Prokaryotes > Bacteria > Fusobacteriota > Leptotrichia)
The steps and any description are KEGG's general ones. This genome's genes are matched to them by orthology.
Only part of this genome's gene assignments is listed here.

Interactions and regulation (reference wiring, genes placed by orthology)
Key: -> activation, -| inhibition, => induced expression, =| repressed expression, --- binding, -+- dissociation, ..> indirect effect, -/- lost interaction, ... state change.
JMUB4039_0839 [MMAB] -> Cob(II)alamin (binding/association)

Genes
JMUB4039_1437: methionine synthase [K00548; EC 2.1.1.13]
JMUB4039_0839: ATP\/cobalamin adenosyltransferase [K00798; EC 2.5.1.17]

This pathway is Cobalamin transport and metabolism - Leptotrichia trevisanii.
KEGG pathway lte04980
Class: Organismal Systems > Digestive system
